Organism: Vibrio sinensis. Proteins placed by automatic annotation (unreviewed entries).

Member: dTDP-4-dehydrorhamnose 3,5-epimerase (EC 5.1.3.13). Genes: rfbC (DZ860_08130, A0A3A6QVD0)
  dTDP-4-dehydro-6-deoxy-alpha-D-glucose = dTDP-4-dehydro-beta-L-rhamnose [RHEA:16969]
Member: dTDP-4-dehydrorhamnose reductase (EC 1.1.1.133). Genes: rfbD (DZ860_08135, A0A3A6QHN5)
  dTDP-beta-L-rhamnose + NADP(+) = dTDP-4-dehydro-beta-L-rhamnose + NADPH + H(+) [RHEA:21796]

Pathway: dTDP-L-rhamnose biosynthesis (carbohydrate biosynthesis) in Vibrio sinensis.
